Organism: Oryza barthii
Source: ObarthiiCyc enzyme list, placed on PMN pathways by enzyme name (computationally predicted pathway/genome database)

Reaction steps:
1. 2 superoxide + 2 H+ => hydrogen peroxide + dioxygen (EC 1.15.1.1; location: periplasm (sensu Gram-negative Bacteria), cytosol)
   enzyme: superoxide dismutase, encoded by OBART06G01010, OBART06G02830, OBART03G08620, OBART03G17360, OBART08G23720, OBART05G11780, OBART07G25530
2. 2 hydrogen peroxide => 2 H2O + dioxygen (EC 1.11.1.6, 1.11.1.21; location: periplasm (sensu Gram-negative Bacteria), cytosol)
   enzyme: catalase, encoded by OBART03G02490, OBART06G28050, OBART02G01160
3. hydrogen peroxide + Fe2+ => hydroxyl radical + OH- + Fe3+ (spontaneous)
   follows step 1
4. 2 glutathione + hydrogen peroxide => glutathione disulfide + 2 H2O (EC 1.11.1.9)
   enzyme: glutathione peroxidase, encoded by OBART11G09810, OBART06G05580, OBART03G17910, OBART04G30130, OBART02G26930, OBART04G21230
   follows step 1

Genes (16): OBART06G01010, OBART06G02830, OBART03G08620, OBART03G17360, OBART08G23720, OBART05G11780, OBART07G25530, OBART03G02490, OBART06G28050, OBART02G01160, OBART11G09810, OBART06G05580, OBART03G17910, OBART04G30130, OBART02G26930, OBART04G21230

The pathway described above is: reactive oxygen species degradation

Identifier: DETOX1-PWY-1
Synonyms: removal of superoxide radicals
Pathway class: Reactive Oxygen Species Degradation
Sub-pathways: superoxide radicals degradation
Evidence in the reference record: computational
